EMBL GEMs Rhizobium lusitanum P1 7: Murein Recycling
Organism: Rhizobium lusitanum P1 7
30 reactions and 23 genes.
The model file names no subsystems; reactions are grouped by the subsystem or pathway that their identifiers have in BiGG, VMH, KEGG or MetaCyc, so a group may be only a fragment of its pathway.

- H2O + Two disacharide linked murein units, pentapeptide crosslinked tetrapeptide (A2pm->D-ala) (middle of chain) -> Two linked disacharide pentapeptide and tetrapeptide murein units (uncrosslinked, middle of chain) in the periplasm. Murein D,D-endopeptidase (murein5px4p) (periplasm), encoded by WP_092575994.1.
- H2O + Three disacharide linked murein units (tetrapeptide crosslinked tetrapeptide (A2pm->D-ala) & tetrapeptide corsslinked tetrapeptide (A2pm->D-ala)) (middle of chain) -> Three disacharide linked murein units (tetrapeptide crosslinked tetrapeptide (A2pm->D-ala), one uncrosslinked tetrapaptide) (middle of chain) in the periplasm. Murein D,D-endopeptidase (murein4px4px4p) (periplasm), encoded by WP_092575994.1.
- Three disacharide linked murein units (tetrapeptide crosslinked tetrapeptide (A2pm->D-ala), one uncrosslinked tetrapaptide) (middle of chain) -> N-Acetyl-D-glucosamine(anhydrous)N-Acetylmuramyl-tetrapeptide + Two disacharide linked murein units, tetrapeptide corsslinked tetrapeptide (A2pm->D-ala) (middle of chain) in the periplasm. Murein lytic transglycosylase (murein4px4p4p) (periplasm), encoded by WP_037192307.1 or WP_037202746.1 or WP_092572834.1 or WP_092573057.1 or WP_092574171.1 or WP_092576501.1.
- N-Acetyl-D-glucosamine(anhydrous)N-Acetylmuramyl-tetrapeptide + H2O -> L-alanine-D-glutamate-meso-2,6-diaminoheptanedioate-D-alanine + N-Acetyl-D-glucosamine(anhydrous)N-Acetylmuramic acid in the periplasm. N-Acetyl-D-glucosamine(anhydrous)N-Acetylmuramyl-tetrapeptide amidase (periplasm), encoded by WP_092576630.1.
- ATP [cytosol] + H2O [cytosol] + L-alanine-D-glutamate-meso-2,6-diaminoheptanedioate-D-alanine [periplasm] -> L-alanine-D-glutamate-meso-2,6-diaminoheptanedioate-D-alanine [cytosol] + ADP [cytosol] + H+ [cytosol] + Phosphate [cytosol]. Tetrapeptide (LalaDgluMdapDala) transport via ABC system (periplasm), encoded by WP_034504004.1 and WP_037194836.1 and WP_037194837.1 and WP_047562602.1 and WP_092575785.1.
- L-alanine-D-glutamate-meso-2,6-diaminoheptanedioate-D-alanine + H2O -> L-alanine-D-glutamate-meso-2,6-diaminoheptanedioate + D-Alanine in the cytosol. Tetrapeptide L,D-carboxypeptidase, encoded by WP_092575906.1.
- L-alanine-D-glutamate-meso-2,6-diaminoheptanedioate + H2O -> Meso-2,6-Diaminoheptanedioate + L-alanine-D-glutamate in the cytosol. L-alanyl-gamma-D-glutamyl-meso-diaminopimelate hydrolase, no gene assigned.
- L-alanine-D-glutamate <-> L-alanine-L-glutamate in the cytosol. L-alanyl-gamma-glutamate epimerase (EC 5.1.1.20), no gene assigned.
- L-alanine-L-glutamate + H2O -> L-Alanine + L-Glutamate in the cytosol. L-alanyl-gamma-L-glutamate peptidase (EC 3.4.13.18), encoded by WP_028753501.1.
- L-alanine-D-glutamate-meso-2,6-diaminoheptanedioate + ATP + UDP-N-acetylmuramate -> ADP + H+ + Phosphate + UDP-N-acetylmuramoyl-L-alanyl-D-gamma-glutamyl-meso-2,6-diaminopimelate in the cytosol. UDP-N-acetylmuramate:L-alanyl-gamma-D-glutamyl-meso-diaminopimelate ligase, no gene assigned.
- N-Acetyl-D-glucosamine(anhydrous)N-Acetylmuramyl-tetrapeptide [periplasm] + H+ [periplasm] -> N-Acetyl-D-glucosamine(anhydrous)N-Acetylmuramyl-tetrapeptide [cytosol] + H+ [cytosol]. GlcNAc-anhMurNAc tetrapeptide transport in via proton symport (periplasm), no gene assigned.
- N-Acetyl-D-glucosamine(anhydrous)N-Acetylmuramyl-tetrapeptide + H2O -> L-alanine-D-glutamate-meso-2,6-diaminoheptanedioate-D-alanine + N-Acetyl-D-glucosamine(anhydrous)N-Acetylmuramic acid in the cytosol. N-Acetyl-D-glucosamine(anhydrous)N-Acetylmuramyl-tetrapeptide amidase, encoded by WP_092574169.1.
- N-Acetyl-D-glucosamine(anhydrous)N-Acetylmuramic acid + H2O -> N-Acetyl-D-glucosamine + 1,6-anhydrous-N-Acetylmuramate in the cytosol. N-Acetyl-D-glucosamine(anhydrous)N-Acetylmuramyl beta -1,4-N-acetylglucosaminidase, encoded by WP_037202802.1.
- N-Acetyl-D-glucosamine + ATP -> N-Acetyl-D-glucosamine 6-phosphate + ADP + H+ in the cytosol. N-acetylglucosamine kinase (EC 2.7.1.59), encoded by WP_092573501.1.
- 1,6-anhydrous-N-Acetylmuramate + ATP + H2O -> N-acetylmuramate 6-phosphate + ADP + H+ in the cytosol. 1,6-anhydrous-N-Acetylmuramate kinase, encoded by WP_037192311.1.
- N-Acetyl-D-glucosamine(anhydrous)N-Acetylmuramyl-tetrapeptide + H2O -> D-Alanine + N-Acetyl-D-glucosamine(anhydrous)N-Acetylmuramyl-tripeptide in the cytosol. N-Acetyl-D-glucosamine(anhydrous)N-Acetylmuramyl-tetrapeptide L,D-carboxypeptidase, encoded by WP_092575906.1.
- N-Acetyl-D-glucosamine(anhydrous)N-Acetylmuramyl-tripeptide + H2O -> L-alanine-D-glutamate-meso-2,6-diaminoheptanedioate + N-Acetyl-D-glucosamine(anhydrous)N-Acetylmuramic acid in the cytosol. N-Acetyl-D-glucosamine(anhydrous)N-Acetylmuramyl-tripeptide amidase, encoded by WP_092574169.1.
- N-Acetyl-D-glucosamine(anhydrous)N-Acetylmuramyl-tripeptide + H2O -> N-Acetyl-D-glucosamine + 1,6-anhydrous-N-Acetylmuramyl-tripeptide in the cytosol. N-Acetyl-D-glucosamine(anhydrous)N-Acetylmuramyl-tripeptide beta -1,4-N-acetylglucosaminidase, encoded by WP_037202802.1.
- 1,6-anhydrous-N-Acetylmuramyl-tripeptide + H2O -> L-alanine-D-glutamate-meso-2,6-diaminoheptanedioate + 1,6-anhydrous-N-Acetylmuramate in the cytosol. Anhydrous-N-Acetylmuramyl-tripeptide amidase, encoded by WP_092574169.1.
- N-Acetyl-D-glucosamine(anhydrous)N-Acetylmuramyl-tetrapeptide + H2O -> N-Acetyl-D-glucosamine + 1,6-anhydrous-N-Acetylmuramyl-tetrapeptide in the cytosol. N-Acetyl-D-glucosamine(anhydrous)N-Acetylmuramyl-tetrapeptide beta -1,4-N-acetylglucosaminidase, encoded by WP_037202802.1.
- 1,6-anhydrous-N-Acetylmuramyl-tetrapeptide + H2O -> L-alanine-D-glutamate-meso-2,6-diaminoheptanedioate-D-alanine + 1,6-anhydrous-N-Acetylmuramate in the cytosol. Anhydrous-N-Acetylmuramyl-tetrapeptide amidase, encoded by WP_092574169.1.
- 1,6-anhydrous-N-Acetylmuramyl-tetrapeptide + H2O -> D-Alanine + 1,6-anhydrous-N-Acetylmuramyl-tripeptide in the cytosol. Anhydrous-N-Acetylmuramyl-tetrapeptide L,D-carboxypeptidase, encoded by WP_092575906.1.
- H2O + Two disacharide linked murein units, tetrapeptide corsslinked tetrapeptide (A2pm->D-ala) (middle of chain) -> Two linked disacharide tetrapeptide murein units (uncrosslinked, middle of chain) in the periplasm. Murein D,D-endopeptidase (murein4px4p) (periplasm), encoded by WP_092575994.1.
- Two linked disacharide tetrapeptide murein units (uncrosslinked, middle of chain) -> 2 N-Acetyl-D-glucosamine(anhydrous)N-Acetylmuramyl-tetrapeptide in the periplasm. Murein lytic transglycosylase (murein4p4p) (periplasm), encoded by WP_037192307.1 or WP_037202746.1 or WP_092572834.1 or WP_092573057.1 or WP_092574171.1 or WP_092576501.1.
- H2O + Two disacharide linked murein units, tripeptide crosslinked tripeptide (A2pm->A2pm) (middle of chain) -> Two linked disacharide tripeptide murein units (uncrosslinked, middle of chain) in the periplasm. Murein L,D-endopeptidase (murein3px3p) (periplasm), encoded by WP_037196164.1 or WP_037202331.1 or WP_047556211.1 or WP_092573201.1.
- Two linked disacharide tripeptide murein units (uncrosslinked, middle of chain) -> 2 N-Acetyl-D-glucosamine(anhydrous)N-Acetylmuramyl-tripeptide in the periplasm. Murein lytic transglycosylase (murein3p3p) (periplasm), encoded by WP_037192307.1 or WP_037202746.1 or WP_092572834.1 or WP_092573057.1 or WP_092574171.1 or WP_092576501.1.
- N-Acetyl-D-glucosamine(anhydrous)N-Acetylmuramyl-tripeptide + H2O -> L-alanine-D-glutamate-meso-2,6-diaminoheptanedioate + N-Acetyl-D-glucosamine(anhydrous)N-Acetylmuramic acid in the periplasm. N-Acetyl-D-glucosamine(anhydrous)N-Acetylmuramyl-tripeptide amidase (periplasm), encoded by WP_092576630.1.
- ATP [cytosol] + H2O [cytosol] + L-alanine-D-glutamate-meso-2,6-diaminoheptanedioate [periplasm] -> L-alanine-D-glutamate-meso-2,6-diaminoheptanedioate [cytosol] + ADP [cytosol] + H+ [cytosol] + Phosphate [cytosol]. Tripeptide (LalaDgluMdap) transport via ABC system (periplasm), encoded by WP_034504004.1 and WP_037194836.1 and WP_037194837.1 and WP_047562602.1 and WP_092575785.1.
- H2O + Two disacharide linked murein units, pentapeptide corsslinked tripeptide (A2pm->A2pm) (middle of chain) -> Two linked disacharide pentapeptide and tripeptide murein units (uncrosslinked, middle of chain) in the periplasm. Murein L,D-endopeptidase (murein5px3p) (periplasm), encoded by WP_037196164.1 or WP_037202331.1 or WP_047556211.1 or WP_092573201.1.
- Two linked disacharide tetrapeptide and tripeptide murein units (uncrosslinked, middle of chain) -> N-Acetyl-D-glucosamine(anhydrous)N-Acetylmuramyl-tripeptide + N-Acetyl-D-glucosamine(anhydrous)N-Acetylmuramyl-tetrapeptide in the periplasm. Murein lytic transglycosylase (murein4p3p) (periplasm), encoded by WP_037192307.1 or WP_037202746.1 or WP_092572834.1 or WP_092573057.1 or WP_092574171.1 or WP_092576501.1.

Genes: WP_034504004.1, WP_037194836.1, WP_037194837.1, WP_047562602.1, WP_092575785.1, WP_092575906.1, WP_092573501.1, WP_092574169.1, WP_092576630.1, WP_037202802.1, WP_037192311.1, WP_028753501.1, WP_092575994.1, WP_037196164.1, WP_037202331.1, WP_047556211.1, WP_092573201.1, WP_037192307.1, WP_037202746.1, WP_092572834.1, WP_092573057.1, WP_092574171.1, WP_092576501.1